Organism: Diplocarpon coronariae. Proteins placed by automatic annotation (unreviewed entries).

Other members. Genes: B2J93_6928 (A0A218YWN3)

Pathway: selenocysteinyl-tRNA(Sec) biosynthesis (aminoacyl-trna biosynthesis) in Diplocarpon coronariae.
